Cyanoamino acid metabolism in Mycobacterium talmoniae
Subsystem of 1858794.9 (emmamglass/ProbioticsAndWomensHealth), a genome-scale metabolic model of Mycobacterium talmoniae. It holds 3 reactions and 5 genes.
The model file names no subsystems; reactions are grouped by the subsystem or pathway that their identifiers have in BiGG, VMH, KEGG or MetaCyc, so a group may be only a fragment of its pathway.
Gene identifiers with a prefix, such as mxe:MYXE_06970, appear to be sequence matches in KEGG and can belong to other species.

- L-3-Cyanoalanine + L-Glutamate <-> gamma-Glutamyl-beta-cyanoalanine + H2O in the cytosol. (5-Glutamyl)-peptide:amino-acid 5-glutamyltransferase (EC 2.3.2.2), encoded by mxe:MYXE_06970 or amd:AMED_0106.
- H2O + (R)-Prunasin <-> Mandelonitrile + ALPHA-D-GLUCOSE in the cytosol. (R)-Prunasin beta-D-glucohydrolase (EC 3.2.1.118), encoded by now:GBF35_11770 or mfol:DXT68_14260 or huw:FPZ11_04620.
- (R)-Prunasin + ALPHA-D-GLUCOSE <-> (R)-Amygdalin + H2O in the cytosol. amygdalin beta-glucosidase (EC 3.2.1.117), encoded by now:GBF35_11770 or mfol:DXT68_14260 or huw:FPZ11_04620.

Genes: mxe:MYXE_06970, amd:AMED_0106, now:GBF35_11770, mfol:DXT68_14260, huw:FPZ11_04620